One subsystem of 1805478.3 (emmamglass/ProbioticsAndWomensHealth), a genome-scale metabolic model of Olsenella timonensis: 5 reactions and 9 genes.
The model file names no subsystems; reactions are grouped by the subsystem or pathway that their identifiers have in BiGG, VMH, KEGG or MetaCyc, so a group may be only a fragment of its pathway.
Gene identifiers with a prefix, such as pcat:Pcatena_10610, appear to be sequence matches in KEGG and can belong to other species.

1. Phosphoglycolate Phosphatase, Glyoxysomal, EC 3.1.3.18
   2-Phosphoglycolate + H2O → Glycolate + Phosphate  (cytosol)
   Genes: pcat:Pcatena_10610 or ols:Olsu_0718 or pcat:Pcatena_05240

2. 2-Keto-4-Hydroxyglutaric Aldolase, EC 4.1.3.16, 4.1.3.42
   4-Hydroxy-2-oxoglutarate ⇌ Glyoxalate + Pyruvate  (cytosol)
   Genes: gfe:Gferi_08680 or ciu:G4D55_03150 or ciu:G4D55_04720

3. 1,2-Ethanediol:Nad+ Oxidoreductase, EC 1.1.1.77
   1,2-Ethanediol + NAD ⇌ Glycolaldehyde + NADH + H+  (cytosol)
   Genes: pcat:Pcatena_12500

4. Formyltetrahydrofolate Hydrolase, EC 3.5.1.10
   H2O + 10-Formyltetrahydrofolate ⇌ Formate + H+ + Tetrahydrofolate  (cytosol)
   Genes: hal:VNG_1946G

5. Aminomethyltransferase, EC 1.4.4.2, 1.8.1.4, 2.1.2.10
   NAD + Glycine + Tetrahydrofolate ⇌ NADH + CO2 + NH3 + 5-10-Methylenetetrahydrofolate  (cytosol)
   Genes: ols:Olsu_0937

Genes: pcat:Pcatena_10610, ols:Olsu_0718, pcat:Pcatena_05240, gfe:Gferi_08680, ciu:G4D55_03150, ciu:G4D55_04720, pcat:Pcatena_12500, ols:Olsu_0937, hal:VNG_1946G

Subsystem: Glyoxylate and dicarboxylate metabolism